Organism: Brevibacillus laterosporus LMG 15441. Proteins placed by automatic annotation (unreviewed entries).

Sub-pathway: protein N(6)-(lipoyl)lysine from lipoate
Step 1 of 2: lipoate--protein ligase (EC 6.3.1.20). Genes: lplJ (BRLA_c028260, A0A075RCD7)
  L-lysyl-[lipoyl-carrier protein] + (R)-lipoate + ATP = N(6)-[(R)-lipoyl]-L-lysyl-[lipoyl-carrier protein] + AMP + diphosphate + H(+) [RHEA:49288]

Pathway: protein lipoylation via exogenous pathway (protein modification) in Brevibacillus laterosporus LMG 15441.
